# Alanine, aspartate and glutamate metabolism - Thermus oshimai
KEGG pathway tos00250
Organism: Thermus oshimai (Prokaryotes > Bacteria > Deinococcota > Thermus)
Projected from a reference pathway through KEGG orthologs, so not all of it need apply to this organism.
Class: Metabolism > Amino acid metabolism

Reactions
4-Aminobutanoate <=> Succinate semialdehyde. 4-Aminobutanoate + 2-Oxoglutarate <=> Succinate semialdehyde + L-Glutamate (R01648, EC 2.6.1.19). Catalysed by 4-aminobutyrate aminotransferase: Theos_0621.
L-Glutamate <=> Ammonia + 2-Oxoglutarate. L-Glutamate + NAD+ + H2O <=> 2-Oxoglutarate + Ammonia + NADH + H+ (R00243, EC 1.4.1.3). Catalysed by glutamate dehydrogenase (NAD(P)+): Theos_0626, Theos_0627.
L-Glutamate <=> Ammonia + 2-Oxoglutarate. L-Glutamate + NADP+ + H2O <=> 2-Oxoglutarate + Ammonia + NADPH + H+ (R00248, EC 1.4.1.13, 1.4.1.3). Catalysed by glutamate dehydrogenase (NAD(P)+): Theos_0626, Theos_0627; glutamate synthase (NADPH) large chain: Theos_1674.
L-Glutamine + 2-Oxoglutarate => L-Glutamate. 2 L-Glutamate + NADP+ <=> L-Glutamine + 2-Oxoglutarate + NADPH + H+ (R00114, EC 1.4.1.13). Catalysed by glutamate synthase (NADPH) large chain: Theos_1674.
L-Glutamate => L-Glutamine. ATP + L-Glutamate + Ammonia <=> ADP + Orthophosphate + L-Glutamine (R00253, EC 6.3.1.2). Catalysed by glutamine synthetase: Theos_0515.
L-Glutamine => Ammonia + L-Glutamate. L-Glutamine + H2O <=> L-Glutamate + Ammonia (R00256, EC 3.5.1.2, 6.3.5.5). Catalysed by carbamoyl-phosphate synthase large subunit: Theos_1352; carbamoyl-phosphate synthase small subunit: Theos_0125; phosphoribosylformylglycinamidine synthase subunit PurQ / glutaminase: Theos_0327.
L-Glutamine => Carbamoyl phosphate. 2 ATP + L-Glutamine + HCO3- + H2O <=> 2 ADP + Orthophosphate + L-Glutamate + Carbamoyl phosphate (R00575, EC 6.3.5.5). Catalysed by carbamoyl-phosphate synthase large subunit: Theos_1352; carbamoyl-phosphate synthase small subunit: Theos_0125.
L-Glutamine => D-Glucosamine 6-phosphate. L-Glutamine + D-Fructose 6-phosphate <=> L-Glutamate + D-Glucosamine 6-phosphate (R00768, EC 2.6.1.16). Catalysed by glutamine---fructose-6-phosphate transaminase (isomerizing): Theos_0171, Theos_1637.
L-Glutamine => 5-Phosphoribosylamine. 5-Phosphoribosylamine + Diphosphate + L-Glutamate <=> L-Glutamine + 5-Phospho-alpha-D-ribose 1-diphosphate + H2O (R01072, EC 2.4.2.14). Catalysed by amidophosphoribosyltransferase: Theos_0330.
(S)-1-Pyrroline-5-carboxylate <=> L-Glutamate. (S)-1-Pyrroline-5-carboxylate + NAD+ + 2 H2O <=> L-Glutamate + NADH + H+ (R00707, EC 1.2.1.88). Catalysed by 1-pyrroline-5-carboxylate dehydrogenase: Theos_1562.
(S)-1-Pyrroline-5-carboxylate <=> L-Glutamate. (S)-1-Pyrroline-5-carboxylate + NADP+ + 2 H2O <=> L-Glutamate + NADPH + H+ (R00708, EC 1.2.1.88). Catalysed by 1-pyrroline-5-carboxylate dehydrogenase: Theos_1562.
Pyruvate => L-Alanine. L-Alanine + NAD+ + H2O <=> Pyruvate + Ammonia + NADH + H+ (R00396, EC 1.4.1.1). Catalysed by alanine dehydrogenase: Theos_1593, Theos_2115.
L-Alanine => Pyruvate. L-Alanine + Glyoxylate <=> Pyruvate + Glycine (R00369, EC 2.6.1.44). Catalysed by alanine-glyoxylate transaminase / serine-glyoxylate transaminase / serine-pyruvate transaminase: Theos_2072.
L-Aspartate <=> Oxaloacetate. L-Aspartate + 2-Oxoglutarate <=> Oxaloacetate + L-Glutamate (R00355, EC 2.6.1.1). Catalysed by aspartate aminotransferase: Theos_0196.
L-Aspartate => Oxaloacetate. L-Aspartate + H2O + Oxygen <=> Oxaloacetate + Ammonia + Hydrogen peroxide (R00357, EC 1.4.3.16). Catalysed by L-aspartate oxidase: Theos_1012.
L-Aspartate => N6-(1,2-Dicarboxyethyl)-AMP. GTP + IMP + L-Aspartate <=> GDP + Orthophosphate + N6-(1,2-Dicarboxyethyl)-AMP (R01135, EC 6.3.4.4). Catalysed by adenylosuccinate synthase: Theos_2108.
N6-(1,2-Dicarboxyethyl)-AMP => Fumarate. N6-(1,2-Dicarboxyethyl)-AMP <=> Fumarate + AMP (R01083, EC 4.3.2.2). Catalysed by adenylosuccinate lyase: Theos_0322.
L-Aspartate => N-Carbamoyl-L-aspartate. Carbamoyl phosphate + L-Aspartate <=> Orthophosphate + N-Carbamoyl-L-aspartate (R01397, EC 2.1.3.2). Catalysed by aspartate carbamoyltransferase catalytic subunit: Theos_0554.
L-Aspartate => N-(L-Arginino)succinate. ATP + L-Citrulline + L-Aspartate <=> AMP + Diphosphate + N-(L-Arginino)succinate (R01954, EC 6.3.4.5). Catalysed by argininosuccinate synthase: Theos_0130.
N-(L-Arginino)succinate => Fumarate. N-(L-Arginino)succinate <=> Fumarate + L-Arginine (R01086, EC 4.3.2.1). Catalysed by argininosuccinate lyase: Theos_0129, Theos_1383.
